Nutrient uptake > sulfur assimilation > sulfite detoxification > sulfite oxidase
Gossypium hirsutum, MapMan bin assignment (PLAZA 5.0)

Identifier: 25.2.2.1
Parent bin: Nutrient uptake > sulfur assimilation > sulfite detoxification

Genes assigned to this bin (4):
- Gohir.D07G235000
- Gohir.A07G227900
- Gohir.D09G036700
- Gohir.A09G035500
